Non-phosphorylated Entner-Doudoroff pathway in Effusibacillus dendaii skT53

Genome GCF_015097055.1 (Bacilli); 6 of 11 orthologous groups present.

- Gdh, Glucose 1-dehydrogenase (COG1063; EC 1.1.1.47): skT53_RS02685 (WP_200759648.1, 362 aa), skT53_RS02925 (WP_264176009.1, 243 aa), skT53_RS05090 (WP_200760079.1, 404 aa), skT53_RS06365 (WP_200760275.1, 364 aa), skT53_RS11525 (WP_200757049.1, 378 aa)
  (1) D-glucose + NADP(+) = D-glucono-1,5-lactone + NADPH + H(+). (2) D-glucose + NAD(+) = D-glucono-1,5-lactone + NADH + H(+)
- Gad, Gluconate dehydratase (COG4948; EC 4.2.1.39): skT53_RS06655 (WP_200760326.1, 407 aa), skT53_RS08620 (WP_200760669.1, 372 aa), skT53_RS13775 (WP_200757969.1, 358 aa)
  D-gluconate = 2-dehydro-3-deoxy-D-gluconate + H2O
- CutA, Glyceraldehyde dehydrogenase large chain (COG1529; EC 1.2.99.8): skT53_RS06350 (WP_226375358.1, 317 aa), skT53_RS16475 (WP_226375261.1, 811 aa)
  D-glyceraldehyde + A + H2O = (R)-glycerate + AH2 + H(+)
- CutB, Glyceraldehyde dehydrogenase medium chain (COG1319; EC 1.2.99.8): skT53_RS06690 (WP_200760332.1, 279 aa), skT53_RS16485 (WP_200758879.1, 294 aa)
  D-glyceraldehyde + A + H2O = (R)-glycerate + AH2 + H(+)
- CutC, Glyceraldehyde dehydrogenase small chain (COG2080; EC 1.2.99.8): skT53_RS06685 (WP_226375360.1, 159 aa), skT53_RS16490 (WP_200758880.1, 174 aa)
  D-glyceraldehyde + A + H2O = (R)-glycerate + AH2 + H(+)
- GarK, Glycerate 2-kinase (COG1929; EC 2.7.1.165): skT53_RS15495 (WP_200758674.1, 376 aa)
  (R)-glycerate + ATP = (2R)-2-phosphoglycerate + ADP + H(+)
Not found in this genome: Gld (COG2303), Gnl (COG3386), GntK (COG3265), GntF (COG1070), GckA (COG2379)
